Isopentenyl diphosphate biosynthesis via DXP pathway in Dyella jiangningensis

Class: Isoprenoid biosynthesis. Proteins placed by automatic annotation (unreviewed entries).

Sub-pathway: isopentenyl diphosphate from 1-deoxy-D-xylulose 5-phosphate
Step 1 of 6: 1-deoxy-D-xylulose-5-phosphate reductoisomerase (EC 1.1.1.267). Genes: dxr (CA260_05930, A0A328PBC0)
  2-C-methyl-D-erythritol 4-phosphate + NADP(+) = 1-deoxy-D-xylulose 5-phosphate + NADPH + H(+) [RHEA:13717]
Step 2 of 6: 2-C-methyl-D-erythritol 4-phosphate cytidylyltransferase (EC 2.7.7.60). Genes: ispD (CA260_08685, A0A328PDI8)
  2-C-methyl-D-erythritol 4-phosphate + CTP + H(+) = 4-CDP-2-C-methyl-D-erythritol + diphosphate [RHEA:13429]
Step 3 of 6: 4-(cytidine 5'-diphospho)-2-C-methyl-D-erythritol kinase (EC 2.7.1.148). Genes: ispE (CA260_05475, A0A328PAY9)
  4-CDP-2-C-methyl-D-erythritol + ATP = 4-CDP-2-C-methyl-D-erythritol 2-phosphate + ADP + H(+) [RHEA:18437]
Step 4 of 6: 2-C-methyl-D-erythritol 2,4-cyclodiphosphate synthase (EC 4.6.1.12). Genes: ispF (CA260_08690, A0A328P7Y4)
  4-CDP-2-C-methyl-D-erythritol 2-phosphate = 2-C-methyl-D-erythritol 2,4-cyclic diphosphate + CMP [RHEA:23864]
Step 5 of 6: (E)-4-hydroxy-3-methylbut-2-enyl-diphosphate synthase (flavodoxin) (EC 1.17.7.3). Genes: ispG (CA260_09375, A0A328P7G9)
  (2E)-4-hydroxy-3-methylbut-2-enyl diphosphate + oxidized [flavodoxin] + H2O + 2 H(+) = 2-C-methyl-D-erythritol 2,4-cyclic diphosphate + reduced [flavodoxin] [RHEA:43604]
Step 6 of 6: 4-hydroxy-3-methylbut-2-enyl diphosphate reductase (EC 1.17.7.4). Genes: ispH (CA260_13975, A0A328P1I6)
  dimethylallyl diphosphate + 2 oxidized [2Fe-2S]-[ferredoxin] + H2O = (2E)-4-hydroxy-3-methylbut-2-enyl diphosphate + 2 reduced [2Fe-2S]-[ferredoxin] + 2 H(+) [RHEA:24825]
  isopentenyl diphosphate + 2 oxidized [2Fe-2S]-[ferredoxin] + H2O = (2E)-4-hydroxy-3-methylbut-2-enyl diphosphate + 2 reduced [2Fe-2S]-[ferredoxin] + 2 H(+) [RHEA:24488]
